# Phytohormone action > abscisic acid > transport > abscisic acid transporter (ABCG31)

Organism: Brassica rapa
Source: MapMan bin assignment (PLAZA 5.0)

Genes assigned to this bin (2):
- BraA03t11828Z
- BraA04t17809Z

Identifier: 11.1.4.2
Parent bin: Phytohormone action > abscisic acid > transport
